tRNA modification in the nucleus and cytosol

Organism: Danio rerio
Source: Reactome R-DRE-6782315; GO: tRNA modification (GO:0006400)

Inferred computationally, by protein orthology, from the curated human pathway; names of forms and residue numbers follow that pathway's proteins.

Parent pathway: tRNA processing

References, PMID: 25304425, 25692999, 24898039, 24581449, 23139145, 25780173, 24315934, 24490730

Steps:

1. queuosine 5'-phosphate + H2O => queuine + D-ribose 5-phosphate
Reaction: queuosine 5'-phosphate + H2O → R5P + base Q
Location: cytosol
Catalysed by: QNG1, hydrolase activity (EC 3)
Where:
  R5P = D-ribofuranose 5-phosphate(2-)
  base Q = queuine
References, PMID: 36610787, 25884661

Participating genes (1): qng1